Biotin biosynthesis in Alcanivorax borkumensis SK2

Genome GCF_000009365.1 (Gammaproteobacteria); 7 of 8 orthologous groups present.

- UbiE, Ubiquinone/menaquinone biosynthesis C-methylase UbiE/MenG (COG2226): ABO_RS03415 (WP_011587946.1, 269 aa), ABO_RS03845 (WP_011588029.1, 205 aa), ABO_RS06330 (WP_011588506.1, 258 aa), ABO_RS08635 (WP_011588948.1, 289 aa), ABO_RS11205 (WP_011589460.1, 346 aa), ABO_RS11385 (WP_231868087.1, 263 aa), ABO_RS11535 (WP_041705067.1, 250 aa), ABO_RS12065 (WP_011589628.1, 217 aa), ABO_RS13165 (WP_011589848.1, 196 aa)
- CypX, Cytochrome P450 (COG2124; EC 1.14.14.46): ABO_RS01010 (WP_011587498.1, 470 aa), ABO_RS12210 (WP_011589658.1, 455 aa)
- BioF, 7-keto-8-aminopelargonate synthetase (COG0156; EC 2.3.1.47): ABO_RS11395 (WP_011589495.1, 386 aa)
- BioA, Adenosylmethionine-8-amino-7-oxononanoate aminotransferase (COG0161; EC 2.6.1.62): ABO_RS01300 (WP_011587552.1, 424 aa)
- BioD, Dethiobiotin synthetase (COG0132; EC 6.3.3.3): ABO_RS11380 (WP_011589492.1, 214 aa)
- BioB, Biotin synthase (COG0502; EC 2.8.1.6): ABO_RS11400 (WP_011589496.1, 383 aa)
- BirA2, Biotin-protein ligase (COG0340; EC 6.3.4.15): ABO_RS01900 (WP_041704769.1, 320 aa)
Not found in this genome: BioW (COG1424)
